ABC transporters - Fructilactobacillus cliffordii
KEGG pathway fcli02010
Organism: Fructilactobacillus cliffordii (Prokaryotes > Bacteria > Bacilli > Fructilactobacillus)
Genes are placed on KEGG's reference pathway by orthology. The organism may not use every step.
Class: Environmental Information Processing > Membrane transport

The ATP-binding cassette (ABC) transporters form one of the largest known protein families, and are widespread in bacteria, archaea, and eukaryotes. They couple ATP hydrolysis to active transport of a wide variety of substrates such as ions, sugars, lipids, sterols, peptides, proteins, and drugs. The structure of a prokaryotic ABC transporter usually consists of three components; typically two integral membrane proteins each having six transmembrane segments, two peripheral proteins that bind and hydrolyze ATP, and a periplasmic (or lipoprotein) substrate-binding protein. Many of the genes for the three components form operons as in fact observed in many bacterial and archaeal genomes. On the other hand, in a typical eukaryotic ABC transporter, the membrane spanning protein and the ATP-binding protein are fused, forming a multi-domain protein with the membrane-spanning domain (MSD) and the nucleotide-binding domain (NBD).

Interactions and regulation (reference wiring, genes placed by orthology):
- Key: -> activation, -| inhibition, => induced expression, =| repressed expression, --- binding, -+- dissociation, ..> indirect effect, -/- lost interaction, ... state change.
- Orthophosphate is linked to the complex of pstB + pstA + pstC + M3M38_03345 [pstS] (relation type not given)
- Orthophosphoric monoester is linked to the complex of phnC + phnE + M3M38_05935 [phnD] (relation type not given)
- L-Aspartate/L-Glutamate/L-Glutamine is linked to the complex of M3M38_04530 [peb1A] + M3M38_04535 [peb1B]/M3M38_04540 [peb1B] + M3M38_04525 [peb1C] (relation type not given)
- L-Cystine is linked to the complex of M3M38_00135 [tcyC] + M3M38_00130 [tcyB] + M3M38_00125 [tcyA] (relation type not given)
- L-Arginine/L-Lysine/L-Histidine is linked to the complex of M3M38_00755 [artQ]/M3M38_00760 [artQ] + M3M38_00765 [artR] (relation type not given)
- Betaine/Choline/L-Proline is linked to the complex of M3M38_05555 [proV] + M3M38_05550 [proW] + M3M38_05545 [proX] (relation type not given)
- D-Methionine is linked to the complex of M3M38_04815 [metN] + M3M38_04820 [metI] + M3M38_00225 [metQ] group (M3M38_00225 [metQ], M3M38_04740 [metQ], M3M38_04805 [metQ], M3M38_06530 [metQ], M3M38_06535 [metQ]) (relation type not given)
- Oligopeptide is linked to the complex of M3M38_05350 [oppF] + M3M38_05355 [oppD] + M3M38_05360 [oppC] + M3M38_05365 [oppB] + M3M38_05370 [oppA] (relation type not given)
- Fe2+/Manganese is linked to M3M38_06605 [sitB] (relation type not given)
- Biotin is linked to M3M38_04680 [bioY] (relation type not given)
- Biotin is linked to the complex of M3M38_03475 [ecfT] group (M3M38_03475 [ecfT], M3M38_04670 [ecfT], M3M38_05185 [ecfT], M3M38_06270 [ecfT]) + M3M38_05175 [ecfA1]/M3M38_06260 [ecfA1] + M3M38_04680 [bioY] + M3M38_05180 [ecfA2]/M3M38_06265 [ecfA2] (relation type not given)

Genes:
- M3M38_05545: glycine/betaine ABC transporter [K02002]
- M3M38_05550: ABC transporter permease subunit [K02001]
- M3M38_05555: glycine betaine/L-proline ABC transporter ATP-binding protein [K02000; EC 7.6.2.9]
- M3M38_03345: phosphate ABC transporter substrate-binding protein [K02040]
- pstC (M3M38_03340): phosphate ABC transporter permease subunit PstC [K02037]
- pstA (M3M38_03335): phosphate ABC transporter permease PstA [K02038]
- pstB (M3M38_03325): phosphate ABC transporter ATP-binding protein PstB [K02036; EC 7.3.2.1]
- pstB (M3M38_03330): phosphate ABC transporter ATP-binding protein PstB [K02036; EC 7.3.2.1]
- M3M38_05935: phosphate/phosphite/phosphonate ABC transporter substrate-binding protein [K02044]
- phnE (M3M38_05945): phosphonate ABC transporter, permease protein PhnE [K02042]
- phnE (M3M38_05950): phosphonate ABC transporter, permease protein PhnE [K02042]
- phnC (M3M38_05940): phosphonate ABC transporter ATP-binding protein [K02041; EC 7.3.2.2]
- M3M38_04530: transporter substrate-binding domain-containing protein [K10039]
- M3M38_04535: amino acid ABC transporter permease [K10040]
- M3M38_04540: amino acid ABC transporter permease [K10040]
- M3M38_04525: amino acid ABC transporter ATP-binding protein [K10041; EC 7.4.2.1]
- M3M38_00125: transporter substrate-binding domain-containing protein [K02424]
- M3M38_00130: amino acid ABC transporter permease [K10009]
- M3M38_00135: amino acid ABC transporter ATP-binding protein [K10010; EC 7.4.2.1]
- M3M38_00755: ABC transporter substrate-binding protein/permease [K17077, K23059]
- M3M38_00760: ABC transporter substrate-binding protein/permease [K17077, K23059]
- M3M38_00765: amino acid ABC transporter ATP-binding protein [K23060; EC 7.4.2.1]
- M3M38_00225: MetQ/NlpA family ABC transporter substrate-binding protein [K02073]
- M3M38_04740: MetQ/NlpA family ABC transporter substrate-binding protein [K02073]
- M3M38_04805: MetQ/NlpA family ABC transporter substrate-binding protein [K02073]
- M3M38_06530: MetQ/NlpA family ABC transporter substrate-binding protein [K02073]
- M3M38_06535: MetQ/NlpA family ABC transporter substrate-binding protein [K02073]
- M3M38_04820: ABC transporter permease [K02072]
- M3M38_04815: methionine ABC transporter ATP-binding protein [K02071]
- M3M38_05370: peptide ABC transporter substrate-binding protein [K15580]
- M3M38_05365: ABC transporter permease [K15581]
- M3M38_05360: ABC transporter permease [K15582]
- M3M38_05355: ABC transporter ATP-binding protein [K15583]
- M3M38_05350: ATP-binding cassette domain-containing protein [K10823]
- M3M38_06605: ABC transporter ATP-binding protein [K11607]
- M3M38_04680: biotin transporter BioY [K03523]
- M3M38_03475: energy-coupling factor transporter transmembrane protein EcfT [K16785]
- M3M38_04670: energy-coupling factor transporter transmembrane protein EcfT [K16785]
- M3M38_05185: energy-coupling factor transporter transmembrane protein EcfT [K16785]
- M3M38_06270: energy-coupling factor transporter transmembrane protein EcfT [K16785]
- M3M38_05175: energy-coupling factor transporter ATPase [K16786; EC 7.-.-.-]
- M3M38_06260: energy-coupling factor transporter ATPase [K16786; EC 7.-.-.-]
- M3M38_05180: energy-coupling factor ABC transporter ATP-binding protein [K16787; EC 7.-.-.-]
- M3M38_06265: energy-coupling factor transporter ATPase [K16787; EC 7.-.-.-]
- M3M38_05650: ABC transporter ATP-binding protein/permease [K18104; EC 7.6.2.2]
- cydC (M3M38_04990): thiol reductant ABC exporter subunit CydC [K16012]
- cydD (M3M38_04985): thiol reductant ABC exporter subunit CydD [K16013]
- M3M38_00205: ATP-binding cassette domain-containing protein [K19350]

Compounds on the reference map, across all species:
Orthophosphate; L-Glutamate; D-Glucose; Heme; Manganese; Glycine; Zinc cation; L-Alanine; L-Lysine; L-Aspartate; Glutathione; Sulfate; L-Arginine; L-Glutamine; L-Serine; Copper; L-Ornithine; L-Phenylalanine; Urea; Nitrite; Sucrose; sn-Glycerol 3-phosphate; D-Fructose; Oligopeptide; Dipeptide; Choline; Glycerol; Biotin; D-Ribose; L-Leucine; Putrescine; L-Histidine; myo-Inositol; N-Acetyl-D-glucosamine; L-Proline; L-Amino acid; D-Mannose; Cobalt ion; D-Xylose; L-Valine; Cellobiose; L-Threonine; Maltose; Adenosine; Lactose; Nitrate; Taurine; Riboflavin; L-Arabinose; HCO3-; Nickel; Inosine; Uridine; Spermidine; Thiosulfate; Deoxyguanosine; D-Galacturonate; Lipopolysaccharide; Thiamine; Xylitol; Guanosine; Mannitol; L-Isoleucine; 5-Aminolevulinate; Pectate; Cytidine; Carnitine; L-Cystine; Raffinose; Erythritol; Deoxyuridine; Deoxyadenosine; Betaine; D-Sorbitol; D-Methionine; Phospholipid; Deoxycytidine; Choline sulfate; Cyclomaltodextrin; alpha,alpha-Trehalose; Orthophosphoric monoester; Hydroxyproline; Inositol 1-phosphate; 4-Trimethylammoniobutanoate; 4-Amino-5-hydroxymethyl-2-methylpyrimidine; Sodium cation; Cyanate; D-Allose; Phthalate; Xylobiose; Bacitracin; Chitobiose; Nopaline; D-Rhamnose; Xanthosine; Lipoprotein; Maltotriose; Maltodextrin; Oleandomycin; Isomaltotriose; Digalacturonate; 2-Aminoethylphosphonate; Galactose oligosaccharide; Methyl beta-D-galactoside; (E)-4-(Trimethylammonio)but-2-enoate; Octopine; Ciprofloxacin; Melibiose; Deoxyinosine; Vitamin B12; Fe(III)hydroxamate; Fe(III)dicitrate; Fe-enterobactin; Molybdate; Norfloxacin; Capsular polysaccharide; Lipo-oligosaccharide; Teichoic acid; Hemine; Sparfloxacin; Moxifloxacin; Polymyxin B; Colistin sulfate; Fe2+; Fe3+; Alkanesulfonate; Coelichelin; AI-2; Mannopine; Nickel(2+); N-Formyl-4-amino-5-aminomethyl-2-methylpyrimidine; alpha-1,5-L-Arabinobiose; alpha-1,5-L-Arabinotriose; alpha-1,5-L-Arabinotetraose; Aldotetraouronic acid; Tungstate; D-Galactofuranose; S-Methyl-L-cysteine; Maltotetraose
